DNA replication in Lactococcus allomyrinae

Class: Genetic information processing. Proteins placed by automatic annotation (unreviewed entries).

Member: ribonucleoside-diphosphate reductase (EC 1.17.4.1). Genes: nrdE (D7I46_04690, A0A387BH45), nrdF (D7I46_04695, A0A387BHE4)
  a 2'-deoxyribonucleoside 5'-diphosphate + [thioredoxin]-disulfide + H2O = a ribonucleoside 5'-diphosphate + [thioredoxin]-dithiol [RHEA:23252]
